L-lysine degradation via saccharopine pathway in Luteimonas salinisoli

Class: Amino-acid degradation. Proteins placed by automatic annotation (unreviewed entries).

Sub-pathway: glutaryl-CoA from L-lysine
Step 6 of 6: dihydrolipoyllysine-residue succinyltransferase (EC 2.3.1.61). Genes: sucB (H0E84_06045, A0A853JBF0)
  N(6)-[(R)-dihydrolipoyl]-L-lysyl-[protein] + succinyl-CoA = N(6)-[(R)-S(8)-succinyldihydrolipoyl]-L-lysyl-[protein] + CoA [RHEA:15213]
